1359168.3 (emmamglass/ProbioticsAndWomensHealth): Arginine and proline metabolism
Organism: Orientia chuto str. Dubai
6 reactions and 4 genes.
The model file names no subsystems; reactions are grouped by the subsystem or pathway that their identifiers have in BiGG, VMH, KEGG or MetaCyc, so a group may be only a fragment of its pathway.
The model names genes by KEGG entries, such as lib:E4T55_13080. These are probably homologs, not this organism's own genes.

1. L-Ornithine Ammonia-Lyase (Cyclizing; L-Proline-Forming) (rxn00471_c), EC 4.3.1.12
   Ornithine -> L-Proline + NH3  (cytosol)
   Genes: lib:E4T55_13080

2. L-Proline:NADP+ 5-oxidoreductase (rxn00931_c), EC 1.5.1.2
   NADP + L-Proline <-> 1-Pyrroline-5-carboxylate + NADPH + 2 H+  (cytosol)

3. Proline dehydrogenase (rxn09188_c), EC 1.5.99.8
   FAD + L-Proline <-> H+ + FADH2 + 1-Pyrroline-5-carboxylate  (cytosol)

4. 4-Guanidinobutanamide amidohydrolase (rxn38142_c), EC 3.5.1.4
   4-Guanidinobutanamide + H2O -> 4-Guanidinobutanoate + NH3  (cytosol)
   Genes: lagg:B0E33_10030

5. L-erythro-4-Hydroxyglutamate:2-oxoglutarate aminotransferase (rxn32253_c), EC 2.6.1.1, 2.6.1.23
   (2S,4R)-2-amino-4-hydroxypentanedioate + 2-Oxoglutarate <-> (2R)-2-hydroxy-4-oxopentanedioate + L-Glutamate  (cytosol)
   Genes: ott:OTT_1170

6. ACETYLGLUTKIN-RXN (rxn30332_c), EC 2.7.2.8
   N-Acetyl-L-glutamate + ATP <-> n-acetylglutamyl-phosphate + ADP  (cytosol)
   Genes: ots:OTBS_1414